aerobic respiration I (cytochrome c)

Organism: Manihot esculenta
Source: CassavaCyc table of unknown date (computationally predicted pathway/genome database)

Reactions in order:
1. 5 H+ [in] + NADH [in] + a ubiquinone <=> 4 H+ [out] + NAD+ [in] + a ubiquinol (EC 7.1.1.2; NADH-DEHYDROG-A-RXN; location: inner membrane (sensu Gram-negative Bacteria))
   enzyme: NADH:ubiquinone oxidoreductase (H+-transporting), encoded by Manes.01G010700, Manes.01G112800, Manes.01G120700, Manes.01G201800, Manes.01G218400, Manes.02G078500, Manes.03G046900, Manes.03G072100, Manes.03G129900, Manes.03G155100, Manes.04G003100, Manes.04G088600, Manes.04G157100, Manes.04G158700, Manes.04G158800, Manes.04G158900, Manes.04G159000, Manes.05G062300, Manes.05G157600, Manes.05G182400, Manes.06G120700, Manes.06G153700, Manes.07G086800, Manes.08G007100, Manes.08G047600, Manes.08G056700, Manes.08G162700, Manes.08G168000, Manes.09G030500, Manes.09G078600, Manes.09G121600, Manes.10G062500, Manes.11G005600, Manes.11G005700, Manes.11G007200, Manes.11G028300, Manes.11G087000, Manes.12G011400, Manes.12G014300, Manes.12G038400, Manes.12G115200, Manes.13G012300, Manes.13G039100, Manes.13G110900, Manes.14G005900, Manes.14G021000, Manes.14G049700, Manes.15G048500, Manes.15G131100, Manes.15G140700, Manes.15G163400, Manes.15G191700, Manes.16G078900, Manes.16G092700, Manes.17G012400, Manes.17G012500, Manes.17G091700, Manes.17G101100, Manes.18G022700, Manes.18G119800, Manes.18G137100
2. a ubiquinol + 2 oxidized c-type cytochrome [out] => 2 H+ [out] + a ubiquinone + 2 reduced c-type cytochrome [out] (EC 7.1.1.8; 1.10.2.2-RXN)
   enzyme: ubiquinol-cytochrome C oxidoreductase, encoded by Manes.01G097600, Manes.02G053700, Manes.08G100900
3. dioxygen [in] + 8 H+ [in] + 4 reduced c-type cytochrome [out] => 4 H+ [out] + 2 H2O [in] + 4 oxidized c-type cytochrome [out] (EC 7.1.1.9; CYTOCHROME-C-OXIDASE-RXN)
   enzyme: cytochrome c oxidase, encoded by Manes.02G149600, Manes.04G117400, Manes.11G052200, Manes.12G119200, Manes.13G106700, Manes.14G163400, Manes.14G163500, Manes.18G064600
4. a ubiquinone + succinate [in] => a ubiquinol + fumarate [in] (EC 1.3.5.1; SUCCINATE-DEHYDROGENASE-UBIQUINONE-RXN; location: inner membrane (sensu Gram-negative Bacteria))
   enzyme: succinate:quinone oxidoreductase, encoded by Manes.01G247900, Manes.05G025100, Manes.05G171800, Manes.12G074400, Manes.13G044900, Manes.13G066500, Manes.16G061500, Manes.18G032800, Manes.18G140900, Manes.17G108500, Manes.15G154900, Manes.11G103800, Manes.06G101800, Manes.06G101600, Manes.02G093200, Manes.01G134800
   enzyme: succinate dehydrogenase, encoded by Manes.13G091700

Genes (89): Manes.01G010700, Manes.01G112800, Manes.01G120700, Manes.01G201800, Manes.01G218400, Manes.02G078500, Manes.03G046900, Manes.03G072100, Manes.03G129900, Manes.03G155100, Manes.04G003100, Manes.04G088600, Manes.04G157100, Manes.04G158700, Manes.04G158800, Manes.04G158900, Manes.04G159000, Manes.05G062300, Manes.05G157600, Manes.05G182400, Manes.06G120700, Manes.06G153700, Manes.07G086800, Manes.08G007100, Manes.08G047600, Manes.08G056700, Manes.08G162700, Manes.08G168000, Manes.09G030500, Manes.09G078600, Manes.09G121600, Manes.10G062500, Manes.11G005600, Manes.11G005700, Manes.11G007200, Manes.11G028300, Manes.11G087000, Manes.12G011400, Manes.12G014300, Manes.12G038400, Manes.12G115200, Manes.13G012300, Manes.13G039100, Manes.13G110900, Manes.14G005900, Manes.14G021000, Manes.14G049700, Manes.15G048500, Manes.15G131100, Manes.15G140700, Manes.15G163400, Manes.15G191700, Manes.16G078900, Manes.16G092700, Manes.17G012400, Manes.17G012500, Manes.17G091700, Manes.17G101100, Manes.18G022700, Manes.18G119800, Manes.18G137100, Manes.01G097600, Manes.02G053700, Manes.08G100900, Manes.02G149600, Manes.04G117400, Manes.11G052200, Manes.12G119200, Manes.13G106700, Manes.14G163400, Manes.14G163500, Manes.18G064600, Manes.01G247900, Manes.05G025100, Manes.05G171800, Manes.12G074400, Manes.13G044900, Manes.13G066500, Manes.16G061500, Manes.18G032800, Manes.18G140900, Manes.17G108500, Manes.15G154900, Manes.13G091700, Manes.11G103800, Manes.06G101800, Manes.06G101600, Manes.02G093200, Manes.01G134800

Identifier: PWY-3781
Pathway class: Aerobic Respiration; Electron Transfer Chains
Evidence in the reference record: computational

Summary (from the reference record of this pathway):
NADH and FADH2 are formed in the glycolytic and TCA cycles. Each of these energy-rich molecules has a pair of electrons with high transfer potential. The free energy liberated during transfer of those electrons can be used for synthesizing ATP. This electron transfer is performed by a series of four large electron carriers complexes also known as complex I-IV (electron transport chain or respiratory chain), present in the inner mitochondrial membrane. These complexes facilitate the passage of electrons from lower to higher redox potentials. Of those complexes, complex I and II are involved in the oxidation of NADH and FADH2. The flow of electrons resulting from this oxidation causes protons to be pumped from the matrix side to the intermembrane space. This flow generates a proton-motive force composed of a pH gradient and a membrane potential. Those protons flow back into the matrix through various routes. Particularly, protons flow back through the ATP-synthesizing complex embedded in the mitochondrial membrane leading to the synthesis of ATP. Aerobic respiration combines the transport of electrons resulting from the oxidation of NADH and FADH2, paralleled with the creation of a proton gradient and accompanying membrane potential, leading to the synthesis of ATP.
